EMBL GEMs Sphingopyxis terrae NBRC 15098 203 1: Valine, leucine and isoleucine degradation
Organism: Sphingopyxis terrae NBRC 15098 203 1
4 reactions and 3 genes.
The model file names no subsystems; reactions are grouped by the subsystem or pathway that their identifiers have in BiGG, VMH, KEGG or MetaCyc, so a group may be only a fragment of its pathway.

1. 2 Methylprop 2 enoyl CoA  2 Methylbut 2 enoyl CoA (ECOAH9ir), EC 4.2.1.17
   H2O + Trans-2-Methylbut-2-enoyl-CoA <-> (S)-3-Hydroxy-2-methylbutyryl-CoA  (cytosol)
   Genes: WP_062900716.1 or WP_062901152.1

2. 3 hydroxyacyl CoA dehydrogenase  2 Methylacetoacetyl CoA (HACD9), EC 1.1.1.35
   NAD+ + (S)-3-Hydroxy-2-methylbutyryl-CoA <-> H+ + NADH + 2-Methyl-3-acetoacetyl-CoA  (cytosol)

3. 2-Methylacetyl-CoA thiolase (MACCOAT), EC 2.3.1.9
   CoA + 2-Methyl-3-acetoacetyl-CoA -> Acetyl-CoA + Propanoyl-CoA  (cytosol)
   Genes: WP_062902291.1

4. 2-oxoisovalerate dehydrogenase (acylating; 3-methyl-2-oxopentanoate) (OIVD3), EC 1.2.1.25
   (S)-3-Methyl-2-oxopentanoate + CoA + NAD+ -> CO2 + NADH + 2-Methylbutanoyl-CoA  (cytosol)

Genes: WP_062900716.1, WP_062901152.1, WP_062902291.1